UDP-alpha-D-xylose biosynthesis in Niastella yeongjuensis

Class: Nucleotide-sugar biosynthesis. Proteins placed by automatic annotation (unreviewed entries).

Other members. Genes: A4H97_27655 (A0A1V9EZH2)
